D-gluconate degradation in Fusarium heterosporum

Class: Carbohydrate acid metabolism. Proteins placed by automatic annotation (unreviewed entries).

Member: gluconokinase (EC 2.7.1.12). Genes: FHETE_8677 (A0A8H5T2A6), FHETE_6903 (A0A8H5WNQ3)
  D-gluconate + ATP = 6-phospho-D-gluconate + ADP + H(+) [RHEA:19433]
